Organism: Mycoplasma leachii PG50. Proteins placed by automatic annotation (unreviewed entries).

Sub-pathway: (S)-lactate from pyruvate
Step 1 of 1: L-lactate dehydrogenase (EC 1.1.1.27). Genes: ldh (MSB_A0453, E4PU62)
  (S)-lactate + NAD(+) = pyruvate + NADH + H(+) [RHEA:23444]

Pathway: pyruvate fermentation to lactate (fermentation) in Mycoplasma leachii PG50.
